Protoporphyrin-IX biosynthesis in Oryzicola mucosus

Class: Porphyrin-containing compound metabolism. Proteins placed by automatic annotation (unreviewed entries).

Sub-pathway: 5-aminolevulinate from glycine
Step 1 of 1: 5-aminolevulinate synthase (EC 2.3.1.37). Genes: hemA (ICI42_00985, A0A8J6U3T2)
  succinyl-CoA + glycine + H(+) = 5-aminolevulinate + CO2 + CoA [RHEA:12921]

Sub-pathway: coproporphyrinogen-III from 5-aminolevulinate
Step 1 of 4: porphobilinogen synthase (EC 4.2.1.24). Genes: hemB (ICI42_18795, A0A8J6PKU1)
  2 5-aminolevulinate = porphobilinogen + 2 H2O + H(+) [RHEA:24064]
Step 2 of 4: hydroxymethylbilane synthase (EC 2.5.1.61). Genes: hemC (ICI42_04685, A0A8J6PH53)
  4 porphobilinogen + H2O = hydroxymethylbilane + 4 NH4(+) [RHEA:13185]
Step 4 of 4: uroporphyrinogen decarboxylase (EC 4.1.1.37). Genes: hemE (ICI42_03745, A0A8J6PU66)
  uroporphyrinogen III + 4 H(+) = coproporphyrinogen III + 4 CO2 [RHEA:19865]

Sub-pathway: protoporphyrinogen-IX from coproporphyrinogen-III (AdoMet route)
Step 1 of 1: coproporphyrinogen dehydrogenase (EC 1.3.98.3). Genes: hemN (ICI42_19895, A0A8J6PQI1)
  coproporphyrinogen III + 2 S-adenosyl-L-methionine = protoporphyrinogen IX + 2 5'-deoxyadenosine + 2 L-methionine + 2 CO2 [RHEA:15425]

Sub-pathway: protoporphyrinogen-IX from coproporphyrinogen-III (O2 route)
Step 1 of 1: coproporphyrinogen oxidase (EC 1.3.3.3). Genes: hemF (ICI42_07650, A0A8J6PSU6)
  coproporphyrinogen III + O2 + 2 H(+) = protoporphyrinogen IX + 2 CO2 + 2 H2O [RHEA:18257]

Sub-pathway: protoporphyrin-IX from protoporphyrinogen-IX
Step 1 of 1. Genes: hemJ (ICI42_03750, A0A8J6PGW8)
  protoporphyrinogen IX + 3 A = protoporphyrin IX + 3 AH2 [RHEA:62000]

Not placed at a step:
Other members. Genes: ICI42_20460 (A0A8J6PVV2)
